MapMan bin: Protein homeostasis > ubiquitin-proteasome system > ubiquitin-fold protein conjugation > RUB/NEDD8 conjugation (neddylation) > RUB ligase E3 activities
Species: Carpinus fangiana
Database: MapMan bin assignment (PLAZA 5.0)
Identifier: 19.2.2.3.4
Parent bin: Protein homeostasis > ubiquitin-proteasome system > ubiquitin-fold protein conjugation > RUB/NEDD8 conjugation (neddylation)
Child terms with annotated genes: Protein homeostasis > ubiquitin-proteasome system > ubiquitin-fold protein conjugation > RUB/NEDD8 conjugation (neddylation) > RUB ligase E3 activities > RUB ligase E3 protein (RBX1) (1)

Protein homeostasis > ubiquitin-proteasome system > ubiquitin-fold protein conjugation > RUB/NEDD8 conjugation (neddylation) > RUB ligase E3 activities > RUB ligase E3 protein (RBX1) (1):
Cfa002981
